Organism: Mus musculus

Inferred computationally, by protein orthology, from the curated human pathway; names of forms and residue numbers follow that pathway's proteins.

Steps, following the curated links (steps without a link are placed after those that make their inputs):

Step 1. RAC1,RAC2,RHOG activate PI3K
Inputs: RAC1:GTP,RAC2:GTP,RHOG:GTP [plasma membrane] + PI3K alpha [cytosol]
Outputs: RAC1:GTP,RAC2:GTP,RHOG:GTP:PI3K alpha [plasma membrane]
Where:
  RAC1:GTP,RAC2:GTP,RHOG:GTP = any of Rac1:GTP, RAC2:GTP, RHOG:GTP
  Rac1:GTP = complex of GTP, Rac1
  RAC2:GTP = complex of RAC2, GTP
  RHOG:GTP = complex of RHOG, GTP
  PI3K alpha = complex of Pik3ca, PI3K-regulatory subunits
  PI3K-regulatory subunits = any of PIK3R1, PIK3R2, PIK3R3
  RAC1:GTP,RAC2:GTP,RHOG:GTP:PI3K alpha = complex of RAC1:GTP,RAC2:GTP,RHOG:GTP, PI3K alpha
PMID: 7744773, 7627555, 8645157, 11803464
Leads to: step 2
Leads on, in another pathway, to: PI3K alpha, beta, gamma convert PIP2 to PIP3

Step 2. PI3K phosphorylates PIP2 to PIP3
Inputs: ATP [cytosol] + PIP2 [plasma membrane]
Outputs: PIP3 [plasma membrane] + ADP [cytosol]
Catalysed by: Activator:PI3K [plasma membrane], 1-phosphatidylinositol-4,5-bisphosphate 3-kinase activity (EC 2.7.1.153)
Activated by: IL33:IL1RL1:IL1RAP-1:MYD88 dimer:IRAK1,IRAK4,TRAF6 [plasma membrane]
Where:
  PIP2 = 1-phosphatidyl-1D-myo-inositol 4,5-bisphosphate(5-)
  PIP3 = 1-phosphatidyl-1D-myo-inositol 3,4,5-trisphosphate(7-)
  Activator:PI3K = any of PI3K:p-KIT:sSCF dimer:p-KIT, CD28:PI3K, PDGF:Phospho-PDGF receptor dimer:PI3K, PI3K bound to TRAT, Phospho-IRS1/2:PI3K(p85:p110), EGF:p-EGFR:p-ERBB2:GRB2:GAB1:PI3K, NRG1/2:p-ERBB3:p-ERBB2:PI3K, NRGs/EGFLs:p-ERBB4cyt1:p-ERBB2:PI3K, PI3K:p-ERBB4cyt1, EGF-like ligands:p-6Y-EGFR:GRB2:p-5Y-GAB1:PI3K, CD19 Signalosome, BCAP Signalosome, ICOS:PI3K, Activated FGFR1:p-FRS2:GRB2:GAB1:PI3K, Activated FGFR2:p-FRS2:GRB2:GAB1:PI3K, Activated FGFR3:p-FRS2:GRB2:GAB1:PI3K, Activated FGFR4:p-FRS2:GRB2:GAB1:PI3K, Activated FGFR1:p-FRS2:p-PTPN11:GRB2:GAB1:PI3K, Activated FGFR2:p-FRS2:p-PTPN11:GRB2:GAB1:PI3K, Activated FGFR3:p-FRS2:p-PTPN11:GRB2:GAB1:PI3K, HGF:p-4Y-MET:p-5Y-GAB1, HGF:p-4Y-MET:GRB2-1:p-5Y-GAB1:PI3K, ESRs:STRN:ESTG:MyrG-pY419 SRC:PI3K alpha, RAC1:GTP,RAC2:GTP,RHOG:GTP:PI3K alpha, Active FLT3:GRB2:p-Y GAB2:PI3K, BDNF,NTF4:p-5Y-NTRK2:GRB2:GAB1:PIK3CA:PIK3R1, NTF3:p-5Y-NTRK3 homodimer:PI3K
  PI3K:p-KIT:sSCF dimer:p-KIT = complex of PI3K alpha, p-7Y-KIT:sSCF dimer:p-7Y-KIT
  p-7Y-KIT:sSCF dimer:p-7Y-KIT = complex of sSCF dimer, 2 p-7Y-KIT (Kit)
  sSCF dimer = complex of 2 Kitlg(26-190)
  p-7Y-KIT (Kit): with O4'-phospho-L-tyrosine at 568, O4'-phospho-L-tyrosine at 570, O4'-phospho-L-tyrosine at 703, O4'-phospho-L-tyrosine at 721, O4'-phospho-L-tyrosine at 730, O4'-phospho-L-tyrosine at 823, O4'-phospho-L-tyrosine at 936
  CD28:PI3K = complex of phospho CD28:B7-1/B7-2, Class 1A PI3Ks
  phospho CD28:B7-1/B7-2 = complex of 2 FYN,LCK, B7-1 homodimer/ B7-2, Phospho CD28 homodimer
  FYN,LCK = any of Fyn, LCK
  B7-1 homodimer/ B7-2 = any of CD80 dimer, CD86
  CD80 dimer = complex of 2 CD80
  Phospho CD28 homodimer = complex of 2 phospho-Cd28
  phospho-Cd28: with O4'-phospho-L-tyrosine at 191
  Class 1A PI3Ks = any of PI3K gamma, PI3K delta, PI3K alpha, PI3K beta
  PI3K gamma = complex of PI3-kinase gamma, regulatory subunit, Pik3cg
  PI3-kinase gamma, regulatory subunit = any of PIK3R5, PIK3R6
  PI3K delta = complex of PIK3CD, PI3K-regulatory subunits
  PI3K beta = complex of PIK3CB, PI3K-regulatory subunits
  PDGF:Phospho-PDGF receptor dimer:PI3K = complex of PI3K, PDGF:Phospho-PDGF receptor dimer
  PI3K = complex of PI3K-catalytic subunit, PI3K-regulatory subunit
  PI3K-catalytic subunit = any of Pik3ca, PIK3CB
  PI3K-regulatory subunit = any of PIK3R1, PIK3R2
  PDGF:Phospho-PDGF receptor dimer = complex of Phospho- PDGF receptor dimer, Active PDGF dimers (AA, AB, BB)
  Phospho- PDGF receptor dimer = any of Phospho-alpha receptor homodimer, Phospho-alpha-Phospho-beta receptor heterodimer, Phospho-beta receptor homodimer
  Phospho-alpha receptor homodimer = complex of 2 p-11Y-PDGFRA (Pdgfra)
  p-11Y-PDGFRA (Pdgfra): with O4'-phospho-L-tyrosine at 1018, O4'-phospho-L-tyrosine at 572, O4'-phospho-L-tyrosine at 574, O4'-phospho-L-tyrosine at 720, O4'-phospho-L-tyrosine at 731, O4'-phospho-L-tyrosine at 742, O4'-phospho-L-tyrosine at 754, O4'-phospho-L-tyrosine at 762, O4'-phospho-L-tyrosine at 768, O4'-phospho-L-tyrosine at 988, O4'-phospho-L-tyrosine at 849
  Phospho-alpha-Phospho-beta receptor heterodimer = complex of p-11Y-PDGFRA (Pdgfra), p-12Y-PDGFRB (Pdgfrb)
  p-12Y-PDGFRB (Pdgfrb): with O4'-phospho-L-tyrosine at 1009, O4'-phospho-L-tyrosine at 1021, O4'-phospho-L-tyrosine at 579, O4'-phospho-L-tyrosine at 581, O4'-phospho-L-tyrosine at 716, O4'-phospho-L-tyrosine at 740, O4'-phospho-L-tyrosine at 751, O4'-phospho-L-tyrosine at 763, O4'-phospho-L-tyrosine at 771, O4'-phospho-L-tyrosine at 775, O4'-phospho-L-tyrosine at 778, O4'-phospho-L-tyrosine at 857
  Phospho-beta receptor homodimer = complex of 2 p-12Y-PDGFRB (Pdgfrb)
  Active PDGF dimers (AA, AB, BB) = any of active PDGF-AA dimer, active PDGF-BB dimer, PDGF A/B heterodimer
  active PDGF-AA dimer = complex of 2 PDGFA-1
  active PDGF-BB dimer = complex of 2 PDGFB (82-190)
  PDGF A/B heterodimer = complex of PDGFA-2, PDGFB (82-190)
  PI3K bound to TRAT = complex of PI3K, phospho-Trat1
  phospho-Trat1: with O4'-phospho-L-tyrosine at 63, O4'-phospho-L-tyrosine at 79, O4'-phospho-L-tyrosine at 110
  Phospho-IRS1/2:PI3K(p85:p110) = complex of PI3K, Phospho-IRS1/2 (by TRKA)
  Phospho-IRS1/2 (by TRKA) = any of phospho-Irs1 {O4'-phospho-L-tyrosine}, phospho-Irs2
  phospho-Irs2: with O4'-phospho-L-tyrosine
  EGF:p-EGFR:p-ERBB2:GRB2:GAB1:PI3K = complex of EGF:p-EGFR:p-ERBB2:GRB2:GAB1:PIK3R1, Pik3ca
  EGF:p-EGFR:p-ERBB2:GRB2:GAB1:PIK3R1 = complex of PIK3R1, EGF:p-EGFR:p-ERBB2:GRB2:GAB1
  EGF:p-EGFR:p-ERBB2:GRB2:GAB1 = complex of GRB2:GAB1, Phosphorylated ERBB2:EGFR heterodimers
  GRB2:GAB1 = complex of GAB1, GRB2-1
  Phosphorylated ERBB2:EGFR heterodimers = any of EGF:p-6Y-EGFR:p-6Y,Y1112-ERBB2, EGF:p-6Y-EGFR:p-7Y,Y1112-ERBB2
  EGF:p-6Y-EGFR:p-6Y,Y1112-ERBB2 = complex of p-6Y,Y1112-ERBB2 (Erbb2), EGF:p-6Y-EGFR
  p-6Y,Y1112-ERBB2 (Erbb2): with O4'-phospho-L-tyrosine at 1023, O4'-phospho-L-tyrosine at 1112, O4'-phospho-L-tyrosine at 1139, O4'-phospho-L-tyrosine at 1196, O4'-phospho-L-tyrosine at 1221, O4'-phospho-L-tyrosine at 1222, O4'-phospho-L-tyrosine at 1248
  EGF:p-6Y-EGFR = complex of p-6Y-EGFR (Egfr), EGF(971-1023)
  p-6Y-EGFR (Egfr): with O4'-phospho-L-tyrosine at 1016, O4'-phospho-L-tyrosine at 1069, O4'-phospho-L-tyrosine at 1092, O4'-phospho-L-tyrosine at 1110, O4'-phospho-L-tyrosine at 1172, O4'-phospho-L-tyrosine at 1197
  EGF:p-6Y-EGFR:p-7Y,Y1112-ERBB2 = complex of p-7Y,Y1112-ERBB2 (Erbb2), EGF:p-6Y-EGFR
  p-7Y,Y1112-ERBB2 (Erbb2): with O4'-phospho-L-tyrosine at 1023, O4'-phospho-L-tyrosine at 1112, O4'-phospho-L-tyrosine at 1139, O4'-phospho-L-tyrosine at 1196, O4'-phospho-L-tyrosine at 1221, O4'-phospho-L-tyrosine at 1222, O4'-phospho-L-tyrosine at 1248, O4'-phospho-L-tyrosine at 877
  NRG1/2:p-ERBB3:p-ERBB2:PI3K = complex of NRG1/2:p-ERBB3:p-ERBB2:PIK3R1, Pik3ca
  NRG1/2:p-ERBB3:p-ERBB2:PIK3R1 = complex of PIK3R1, Phosphorylated ERBB2:ERBB3 heterodimers
  Phosphorylated ERBB2:ERBB3 heterodimers = any of NRG1/2:p-10Y-ERBB3:p-Y-ERBB2, NRG1/2:p-10Y-ERBB3:p-Y,877-ERBB2
  NRG1/2:p-10Y-ERBB3:p-Y-ERBB2 = complex of p-Y-ERBB2 (Erbb2), NRG1/2:p-10Y-ERBB3
  p-Y-ERBB2 (Erbb2): with O4'-phospho-L-tyrosine
  NRG1/2:p-10Y-ERBB3 = complex of p-10Y-ERBB3-1 (Erbb3), NRG1/2
  p-10Y-ERBB3-1 (Erbb3): with O4'-phospho-L-tyrosine at 1328, O4'-phospho-L-tyrosine at 1054, O4'-phospho-L-tyrosine at 1197, O4'-phospho-L-tyrosine at 1199, O4'-phospho-L-tyrosine at 1222, O4'-phospho-L-tyrosine at 1224, O4'-phospho-L-tyrosine at 1260, O4'-phospho-L-tyrosine at 1262, O4'-phospho-L-tyrosine at 1276, O4'-phospho-L-tyrosine at 1289
  NRG1/2 = any of NRG2, NRG1
  NRG1/2:p-10Y-ERBB3:p-Y,877-ERBB2 = complex of p-Y,Y877-ERBB2 (Erbb2), NRG1/2:p-10Y-ERBB3
  p-Y,Y877-ERBB2 (Erbb2): with O4'-phospho-L-tyrosine, O4'-phospho-L-tyrosine at 877
  NRGs/EGFLs:p-ERBB4cyt1:p-ERBB2:PI3K = complex of Phosphorylated ERBB2:ERBB4cyt1 heterodimers, PIK3CA:PIK3R1
  Phosphorylated ERBB2:ERBB4cyt1 heterodimers = any of NRGs/EGFLs:p-ERBB4cyt1:p-6Y-ERBB2, NRGs/EGFLs:p-ERBB4cyt1:p-7Y-ERBB2
  NRGs/EGFLs:p-ERBB4cyt1:p-6Y-ERBB2 = complex of p-6Y-ERBB2 (Erbb2), NRGs/EGF-like ligands:p-ERBB4cyt1
  p-6Y-ERBB2 (Erbb2): with O4'-phospho-L-tyrosine at 1023, O4'-phospho-L-tyrosine at 1139, O4'-phospho-L-tyrosine at 1196, O4'-phospho-L-tyrosine at 1221, O4'-phospho-L-tyrosine at 1222, O4'-phospho-L-tyrosine at 1248
  NRGs/EGF-like ligands:p-ERBB4cyt1 = complex of p-ERBB4cyt1, NRGs/EGF-like ligands
  p-ERBB4cyt1 = any of p-Y1056,Y1188,Y1242-ERBB4 JM-A CYT-1 isoform (Erbb4), p-Y1046,Y1178,Y1232-ERBB4 JM-B CYT-1 isoform (Erbb4)
  p-Y1056,Y1188,Y1242-ERBB4 JM-A CYT-1 isoform (Erbb4): with O4'-phospho-L-tyrosine at 1056, O4'-phospho-L-tyrosine at 1188, O4'-phospho-L-tyrosine at 1242
  p-Y1046,Y1178,Y1232-ERBB4 JM-B CYT-1 isoform (Erbb4): with O4'-phospho-L-tyrosine at 1046, O4'-phospho-L-tyrosine at 1178, O4'-phospho-L-tyrosine at 1232
  NRGs/EGF-like ligands = any of EGF-like growth factors, NRG1/2/3/4
  EGF-like growth factors = any of BTC(32-111), EREG(63-108), Hbegf(63-148)
  NRG1/2/3/4 = any of NRG1, NRG2, NRG3
  NRGs/EGFLs:p-ERBB4cyt1:p-7Y-ERBB2 = complex of p-7Y-ERBB2 (Erbb2), NRGs/EGF-like ligands:p-ERBB4cyt1
  p-7Y-ERBB2 (Erbb2): with O4'-phospho-L-tyrosine at 1023, O4'-phospho-L-tyrosine at 1139, O4'-phospho-L-tyrosine at 1196, O4'-phospho-L-tyrosine at 1221, O4'-phospho-L-tyrosine at 1222, O4'-phospho-L-tyrosine at 1248, O4'-phospho-L-tyrosine at 877
  PIK3CA:PIK3R1 = complex of PIK3R1, Pik3ca
  PI3K:p-ERBB4cyt1 = complex of p-ERBB4cyt1 homodimers, PIK3CA:PIK3R1
  p-ERBB4cyt1 homodimers = any of p-ERBB4jmAcyt1, p-ERBB4jmBcyt1
  p-ERBB4jmAcyt1 = complex of 2 NRGs/EGF-like ligands:P-ERBB4jmAcyt1
  NRGs/EGF-like ligands:P-ERBB4jmAcyt1 = complex of NRGs/EGF-like ligands, p-Y1056,Y1188,Y1242-ERBB4 JM-A CYT-1 isoform (Erbb4)
  p-ERBB4jmBcyt1 = complex of 2 NRGs/EGF-like ligands:P-ERBB4jmBcyt1
  NRGs/EGF-like ligands:P-ERBB4jmBcyt1 = complex of p-Y1046,Y1178,Y1232-ERBB4 JM-B CYT-1 isoform (Erbb4), NRGs/EGF-like ligands
  EGF-like ligands:p-6Y-EGFR:GRB2:p-5Y-GAB1:PI3K = complex of EGF-like ligands:p-6Y-EGFR:GRB2:p-5Y-GAB1, PIK3CA:PIK3R1
  EGF-like ligands:p-6Y-EGFR:GRB2:p-5Y-GAB1 = complex of GRB2:p-5Y-GAB1,GRB2:p-5Y-GAB1:PIP3, EGF-like ligands:p-6Y EGFR dimer
  GRB2:p-5Y-GAB1,GRB2:p-5Y-GAB1:PIP3 = any of GRB2:Phospho-GAB1, GRB2:p-5Y-GAB1:PIP3
  GRB2:Phospho-GAB1 = complex of GRB2-1, phospho-Gab1 {O4'-phospho-L-tyrosine at 627, O4'-phospho-L-tyrosine at 659, O4'-phospho-L-tyrosine at 447, O4'-phospho-L-tyrosine at 472, O4'-phospho-L-tyrosine at 589}
  GRB2:p-5Y-GAB1:PIP3 = complex of PIP3, GRB2:Phospho-GAB1
  EGF-like ligands:p-6Y EGFR dimer = complex of 2 p-6Y-EGFR (Egfr), 2 EGF-like ligands
  EGF-like ligands = any of EGF(971-1023), TGFA(40-89), AREG, EPGN(23-154), BTC(32-111), EREG(63-108), Hbegf(63-148)
  CD19 Signalosome = complex of VAV1, PIK3CD:PIK3R1, phospho-Cd19, GRB2-1
  PIK3CD:PIK3R1 = complex of PIK3R1, PIK3CD
  phospho-Cd19: with O4'-phospho-L-tyrosine at 348, O4'-phospho-L-tyrosine at 378, O4'-phospho-L-tyrosine at 409, O4'-phospho-L-tyrosine at 439, O4'-phospho-L-tyrosine at 500, O4'-phospho-L-tyrosine at 531
  BCAP Signalosome = complex of PIK3CD:PIK3R1, phospho-Pik3ap1
  phospho-Pik3ap1: with O4'-phospho-L-tyrosine at 263, O4'-phospho-L-tyrosine at 419, O4'-phospho-L-tyrosine at 444, O4'-phospho-L-tyrosine at 459
  ICOS:PI3K = complex of Class 1A PI3Ks, phospho-Icos
  phospho-Icos: with O4'-phospho-L-tyrosine at 180
  Activated FGFR1:p-FRS2:GRB2:GAB1:PI3K = complex of Activated FGFR1:p-FRS2:GRB2:GAB1:PIK3R1, Pik3ca
  Activated FGFR1:p-FRS2:GRB2:GAB1:PIK3R1 = complex of Activated FGFR1:p-FRS2, GRB2:GAB1:PIK3R1
  Activated FGFR1:p-FRS2 = complex of phospho-Frs2(1-508) {O4'-phospho-L-tyrosine at 436, O4'-phospho-L-tyrosine at 196, O4'-phospho-L-tyrosine at 306, O4'-phospho-L-tyrosine at 349, O4'-phospho-L-tyrosine at 392, O4'-phospho-L-tyrosine at 471}, Activated FGFR1
  Activated FGFR1 = any of Activated FGFR1b homodimer, Activated FGFR1c homodimer, Activated FGFR1c bound to FGF23:Klotho
  Activated FGFR1b homodimer = complex of HS, p-8Y-FGFR1b dimer, 2 FGFR1b-binding FGFs
  HS = heparan sulfate
  p-8Y-FGFR1b dimer = complex of 2 p-8Y-FGFR1b (Fgfr1)
  p-8Y-FGFR1b (Fgfr1): with O4'-phospho-L-tyrosine at 463, O4'-phospho-L-tyrosine at 583, O4'-phospho-L-tyrosine at 585, O4'-phospho-L-tyrosine at 653, O4'-phospho-L-tyrosine at 654, O4'-phospho-L-tyrosine at 730, O4'-phospho-L-tyrosine at 766, O4'-phospho-L-tyrosine at 776
  FGFR1b-binding FGFs = any of FGF1, FGF2(143-288) (Fgf2), FGF3, FGF10, FGF22
  Activated FGFR1c homodimer = complex of HS, 2 FGFR1c-binding FGFs, 2 p-8Y-FGFR1c (Fgfr1)
  FGFR1c-binding FGFs = any of FGF1, FGF2(143-288) (Fgf2), FGF4, FGF5-1, FGF6, FGF8-1, Fgf9, FGF17-1, FGF20, GalNAc-T178-FGF23(25-251)
  GalNAc-T178-FGF23(25-251): with O-(N-acetylamino)galactosyl-L-threonine at 178
  p-8Y-FGFR1c (Fgfr1): with O4'-phospho-L-tyrosine at 463, O4'-phospho-L-tyrosine at 583, O4'-phospho-L-tyrosine at 585, O4'-phospho-L-tyrosine at 653, O4'-phospho-L-tyrosine at 654, O4'-phospho-L-tyrosine at 730, O4'-phospho-L-tyrosine at 766, O4'-phospho-L-tyrosine at 776
  Activated FGFR1c bound to FGF23:Klotho = complex of HS, 2 Klotho bound to FGF23, 2 p-8Y-FGFR1c (Fgfr1)
  Klotho bound to FGF23 = complex of FGF23(25-251), Klotho homodimer
  Klotho homodimer = complex of 2 Klotho
  Klotho = any of Membrane-bound Klotho homodimer, Secreted Klotho homodimer
  Membrane-bound Klotho homodimer = complex of 2 KL-1
  Secreted Klotho homodimer = complex of 2 KL-2
  GRB2:GAB1:PIK3R1 = complex of GRB2:GAB1, PIK3R1
  Activated FGFR2:p-FRS2:GRB2:GAB1:PI3K = complex of Activated FGFR2:p-FRS2:GRB2:GAB1:PIK3R1, Pik3ca
  Activated FGFR2:p-FRS2:GRB2:GAB1:PIK3R1 = complex of GRB2:GAB1:PIK3R1, Activated FGFR2:p-FRS2
  Activated FGFR2:p-FRS2 = complex of phospho-Frs2(1-508) {O4'-phospho-L-tyrosine at 436, O4'-phospho-L-tyrosine at 196, O4'-phospho-L-tyrosine at 306, O4'-phospho-L-tyrosine at 349, O4'-phospho-L-tyrosine at 392, O4'-phospho-L-tyrosine at 471}, Activated FGFR2
  Activated FGFR2 = any of Activated FGFR2b homodimer bound to FGF, Activated FGFR2c homodimer bound to FGF
  Activated FGFR2b homodimer bound to FGF = any of Activated FGFR2b long homodimer, Activated FGFR2b short homodimer bound to FGF
  Activated FGFR2b long homodimer = complex of HS, 2 p-8Y-FGFR2-3 (Fgfr2), 2 FGFR2b-binding FGFs
  p-8Y-FGFR2-3 (Fgfr2): with O4'-phospho-L-tyrosine at 467, O4'-phospho-L-tyrosine at 587, O4'-phospho-L-tyrosine at 589, O4'-phospho-L-tyrosine at 657, O4'-phospho-L-tyrosine at 658, O4'-phospho-L-tyrosine at 734, O4'-phospho-L-tyrosine at 770, O4'-phospho-L-tyrosine at 780
  FGFR2b-binding FGFs = any of FGF1, FGF3, FGF7, FGF10, FGF22
  Activated FGFR2b short homodimer bound to FGF = complex of HS, 2 FGFR2b-binding FGFs, 2 phospho-Phosphorylated Fibroblast growth factor receptor 2b short (Fgfr2)
  phospho-Phosphorylated Fibroblast growth factor receptor 2b short (Fgfr2): with O4'-phospho-L-tyrosine at 465, O4'-phospho-L-tyrosine at 585, O4'-phospho-L-tyrosine at 587, O4'-phospho-L-tyrosine at 655, O4'-phospho-L-tyrosine at 656, O4'-phospho-L-tyrosine at 732, O4'-phospho-L-tyrosine at 768, O4'-phospho-L-tyrosine at 777
  Activated FGFR2c homodimer bound to FGF = any of Activated FGFR2c long homodimer, Activated FGFR2c short homodimer bound to FGF
  Activated FGFR2c long homodimer = complex of HS, 2 FGFR2c-binding FGFs, 2 p-8Y-FGFR2c long (Fgfr2)
  FGFR2c-binding FGFs = any of FGF1, FGF2(143-288) (Fgf2), FGF4, FGF5-1, FGF6, FGF8-1, Fgf9, FGF16, FGF17-1, FGF18, FGF20, GalNAc-T178-FGF23(25-251)
  p-8Y-FGFR2c long (Fgfr2): with O4'-phospho-L-tyrosine at 466, O4'-phospho-L-tyrosine at 586, O4'-phospho-L-tyrosine at 588, O4'-phospho-L-tyrosine at 656, O4'-phospho-L-tyrosine at 657, O4'-phospho-L-tyrosine at 733, O4'-phospho-L-tyrosine at 769, O4'-phospho-L-tyrosine at 779
  Activated FGFR2c short homodimer bound to FGF = complex of HS, 2 FGFR2c-binding FGFs, 2 p-8Y-FGFR2-5 (Fgfr2)
  p-8Y-FGFR2-5 (Fgfr2): with O4'-phospho-L-tyrosine at 464, O4'-phospho-L-tyrosine at 584, O4'-phospho-L-tyrosine at 586, O4'-phospho-L-tyrosine at 654, O4'-phospho-L-tyrosine at 655, O4'-phospho-L-tyrosine at 731, O4'-phospho-L-tyrosine at 767, O4'-phospho-L-tyrosine at 777
  Activated FGFR3:p-FRS2:GRB2:GAB1:PI3K = complex of Activated FGFR3:p-FRS2:GRB2:GAB1:PIK3R1, Pik3ca
  Activated FGFR3:p-FRS2:GRB2:GAB1:PIK3R1 = complex of Activated FGFR3:p-FRS2, GRB2:GAB1:PIK3R1
  Activated FGFR3:p-FRS2 = complex of phospho-Frs2(1-508) {O4'-phospho-L-tyrosine at 436, O4'-phospho-L-tyrosine at 196, O4'-phospho-L-tyrosine at 306, O4'-phospho-L-tyrosine at 349, O4'-phospho-L-tyrosine at 392, O4'-phospho-L-tyrosine at 471}, Activated FGFR3
  Activated FGFR3 = any of Activated FGFR3b homodimer, Activated FGFR3c homodimer
  Activated FGFR3b homodimer = complex of HS, 2 p-6Y-FGFR3b (Fgfr3), 2 FGFR3b-binding FGFs
  p-6Y-FGFR3b (Fgfr3): with O4'-phospho-L-tyrosine at 579, O4'-phospho-L-tyrosine at 649, O4'-phospho-L-tyrosine at 650, O4'-phospho-L-tyrosine at 726, O4'-phospho-L-tyrosine at 762, O4'-phospho-L-tyrosine at 772
  FGFR3b-binding FGFs = any of FGF1, FGF8-1, Fgf9, FGF17-1, FGF18, FGF20
  Activated FGFR3c homodimer = complex of HS, 2 p-6Y-FGFR3c (Fgfr3), 2 FGFR3c-binding FGFs
  p-6Y-FGFR3c (Fgfr3): with O4'-phospho-L-tyrosine at 577, O4'-phospho-L-tyrosine at 647, O4'-phospho-L-tyrosine at 648, O4'-phospho-L-tyrosine at 724, O4'-phospho-L-tyrosine at 760, O4'-phospho-L-tyrosine at 770
  FGFR3c-binding FGFs = any of FGF1, FGF2(143-288) (Fgf2), FGF4, FGF5-1, FGF8-1, Fgf9, FGF16, FGF17-1, FGF18, FGF20, GalNAc-T178-FGF23(25-251)
  Activated FGFR4:p-FRS2:GRB2:GAB1:PI3K = complex of Pik3ca, Activated FGFR4:p-FRS2:GRB2:GAB1:PIK3R1
  Activated FGFR4:p-FRS2:GRB2:GAB1:PIK3R1 = complex of GRB2:GAB1:PIK3R1, Activated FGFR4:p-FRS2
  Activated FGFR4:p-FRS2 = complex of phospho-Frs2(1-508) {O4'-phospho-L-tyrosine at 436, O4'-phospho-L-tyrosine at 196, O4'-phospho-L-tyrosine at 306, O4'-phospho-L-tyrosine at 349, O4'-phospho-L-tyrosine at 392, O4'-phospho-L-tyrosine at 471}, Activated FGFR4
  Activated FGFR4 = any of Activated FGFR4 homodimer, Activated FGFR4 bound to FGF19:BetaKlotho
  Activated FGFR4 homodimer = complex of 2 FGFR4-binding FGFs, HS, 2 p-5Y-FGFR4 (Fgfr4)
  FGFR4-binding FGFs = any of FGF1, FGF2(143-288) (Fgf2), FGF4, FGF6, FGF8-1, Fgf9, FGF16, FGF17-1, FGF18, Fgf15, FGF20, GalNAc-T178-FGF23(25-251)
  p-5Y-FGFR4 (Fgfr4): with O4'-phospho-L-tyrosine at 643, O4'-phospho-L-tyrosine at 642, O4'-phospho-L-tyrosine at 719, O4'-phospho-L-tyrosine at 754, O4'-phospho-L-tyrosine at 764
  Activated FGFR4 bound to FGF19:BetaKlotho = complex of 2 KLB, 2 Fgf15, 2 p-5Y-FGFR4 (Fgfr4)
  Activated FGFR1:p-FRS2:p-PTPN11:GRB2:GAB1:PI3K = complex of Activated FGFR:p-FRS2:p-PTPN11:GRB2:GAB1:PIK3R1, Pik3ca
  Activated FGFR:p-FRS2:p-PTPN11:GRB2:GAB1:PIK3R1 = complex of GRB2:GAB1:PIK3R1, Activated FGFR1:p-FRS2:p-PTPN11
  Activated FGFR1:p-FRS2:p-PTPN11 = complex of Activated FGFR1:p-FRS2, p-Y542,Y580-PTPN11 (Ptpn11)
  p-Y542,Y580-PTPN11 (Ptpn11): with O4'-phospho-L-tyrosine at 542, O4'-phospho-L-tyrosine at 580
  Activated FGFR2:p-FRS2:p-PTPN11:GRB2:GAB1:PI3K = complex of Activated FGFR2:p-FRS2:p-PTPN11:GRB2:GAB1:PIK3R1, Pik3ca
  Activated FGFR2:p-FRS2:p-PTPN11:GRB2:GAB1:PIK3R1 = complex of Activated FGFR2:p-FRS2:p-PTPN11, GRB2:GAB1:PIK3R1
  Activated FGFR2:p-FRS2:p-PTPN11 = complex of p-Y542,Y580-PTPN11 (Ptpn11), Activated FGFR2:p-FRS2
  Activated FGFR3:p-FRS2:p-PTPN11:GRB2:GAB1:PI3K = complex of Pik3ca, Activated FGFR3:p-FRS2:p-PTPN11:GRB2:GAB1:PIK3R1
  Activated FGFR3:p-FRS2:p-PTPN11:GRB2:GAB1:PIK3R1 = complex of Activated FGFR3:p-FRS2:p-PTPN11, GRB2:GAB1:PIK3R1
  Activated FGFR3:p-FRS2:p-PTPN11 = complex of Activated FGFR3:p-FRS2, p-Y542,Y580-PTPN11 (Ptpn11)
  HGF:p-4Y-MET:p-5Y-GAB1, HGF:p-4Y-MET:GRB2-1:p-5Y-GAB1:PI3K = complex of HGF:p-4Y-MET:p-5Y-GAB1, HGF:p-4Y-MET:GRB2-1:p-5Y-GAB1, PIK3CA:PIK3R1
  HGF:p-4Y-MET:p-5Y-GAB1, HGF:p-4Y-MET:GRB2-1:p-5Y-GAB1 = any of HGF:p-4Y-MET dimer:GRB2-1:p-5Y-GAB1, HGF:p-4Y-MET dimer:p-5Y-GAB1
  HGF:p-4Y-MET dimer:GRB2-1:p-5Y-GAB1 = complex of HGF:p-Y1234,Y1235,Y1349,Y1356-MET dimer, GRB2-1, phospho-Gab1 {O4'-phospho-L-tyrosine at 627, O4'-phospho-L-tyrosine at 659, O4'-phospho-L-tyrosine at 447, O4'-phospho-L-tyrosine at 472, O4'-phospho-L-tyrosine at 589}
  HGF:p-Y1234,Y1235,Y1349,Y1356-MET dimer = complex of 2 HGF dimer:p-Y1234,Y1235,Y1349,Y1356-MET
  HGF dimer:p-Y1234,Y1235,Y1349,Y1356-MET = complex of HGF dimer, p-Y1234,Y1235,Y1349,Y1356-MET (Met)
  HGF dimer = complex of HGF(495-728), HGF(32-494)
  p-Y1234,Y1235,Y1349,Y1356-MET (Met): with O4'-phospho-L-tyrosine at 1234, O4'-phospho-L-tyrosine at 1235, O4'-phospho-L-tyrosine at 1349, O4'-phospho-L-tyrosine at 1356
  HGF:p-4Y-MET dimer:p-5Y-GAB1 = complex of HGF:p-Y1234,Y1235,Y1349,Y1356-MET dimer, phospho-Gab1 {O4'-phospho-L-tyrosine at 627, O4'-phospho-L-tyrosine at 659, O4'-phospho-L-tyrosine at 447, O4'-phospho-L-tyrosine at 472, O4'-phospho-L-tyrosine at 589}
  ESRs:STRN:ESTG:MyrG-pY419 SRC:PI3K alpha = complex of ESRs:STRN:ESTG:MyrG-pY419-SRC, PI3K alpha
  ESRs:STRN:ESTG:MyrG-pY419-SRC = complex of phospho-MyrG-p-Y419-SRC (Src), ESRs:STRN:ESTG
  phospho-MyrG-p-Y419-SRC (Src): with N-myristoylglycine at 2, O4'-phospho-L-tyrosine at 419
  ESRs:STRN:ESTG = complex of 2 ESTG, 2 ESRs, 2 STRN
  ESTG = estrogen
  ESRs = any of ESR1, ESR2
  Active FLT3:GRB2:p-Y GAB2:PI3K = complex of Pik3ca, Active FLT3:GRB2:p-Y-GAB2:PIK3R1
  Active FLT3:GRB2:p-Y-GAB2:PIK3R1 = complex of Active FLT3:GRB2:p-Y-GAB2, PIK3R1
  Active FLT3:GRB2:p-Y-GAB2 = complex of phospho-Gab2 {O4'-phospho-L-tyrosine}, Active FLT3: GRB2
  Active FLT3: GRB2 = complex of GRB2-1, Active FLT3
  Active FLT3 = complex of FLT3LG dimer, 2 phospho-Autophosphorylated FLT3 (Flt3)
  FLT3LG dimer = complex of 2 FLT3LG
  phospho-Autophosphorylated FLT3 (Flt3): with O4'-phospho-L-tyrosine at 589, O4'-phospho-L-tyrosine at 591, O4'-phospho-L-tyrosine at 599, O4'-phospho-L-tyrosine at 768, O4'-phospho-L-tyrosine at 955, O4'-phospho-L-tyrosine at 969
  BDNF,NTF4:p-5Y-NTRK2:GRB2:GAB1:PIK3CA:PIK3R1 = complex of BDNF,NTF4:p-5Y-NTRK2, GRB2:GAB1, PIK3CA:PIK3R1
  BDNF,NTF4:p-5Y-NTRK2 = any of BDNF:p-5Y-NTRK2 homodimer, NTF4:p-5Y-NTRK2 homodimer
  BDNF:p-5Y-NTRK2 homodimer = complex of BDNF:p-5Y-NTRK2, p-5Y-NTRK2 (Ntrk2)
  BDNF:p-5Y-NTRK2 = complex of p-5Y-NTRK2 (Ntrk2), BDNF homodimer
  p-5Y-NTRK2 (Ntrk2): with O4'-phospho-L-tyrosine at 516, O4'-phospho-L-tyrosine at 702, O4'-phospho-L-tyrosine at 706, O4'-phospho-L-tyrosine at 707, O4'-phospho-L-tyrosine at 817
  BDNF homodimer = complex of 2 BDNF
  NTF4:p-5Y-NTRK2 homodimer = complex of p-5Y-NTRK2 (Ntrk2), NTF4:p-5Y-NTRK2
  NTF4:p-5Y-NTRK2 = complex of p-5Y-NTRK2 (Ntrk2), NTF4 homodimer
  NTF4 homodimer = complex of 2 NTF4 (Ntf5)
  NTF3:p-5Y-NTRK3 homodimer:PI3K = complex of NTF3:p-5Y-NTRK3 homodimer, PIK3CA:PIK3R1
  NTF3:p-5Y-NTRK3 homodimer = complex of 2 p-5Y-NTRK3 (Ntrk3), NTF3 homodimer
  p-5Y-NTRK3 (Ntrk3): with O4'-phospho-L-tyrosine at 516, O4'-phospho-L-tyrosine at 705, O4'-phospho-L-tyrosine at 709, O4'-phospho-L-tyrosine at 710, O4'-phospho-L-tyrosine at 834
  NTF3 homodimer = complex of 2 NTF3
  IL33:IL1RL1:IL1RAP-1:MYD88 dimer:IRAK1,IRAK4,TRAF6 = complex of IRAK1, TRAF6, IRAK4, IL33:IL1RL1:IL1RAP-1:MYD88 dimer
  IL33:IL1RL1:IL1RAP-1:MYD88 dimer = complex of IL33:IL1RL1:IL1RAP-1, MYD88 dimer
  IL33:IL1RL1:IL1RAP-1 = complex of IL1RL1:IL33, IL1RAP-1
  IL1RL1:IL33 = complex of IL33, IL1RL1
  MYD88 dimer = complex of 2 MYD88
PMID: 11353842, 7543144, 15059917, 16612002, 8621607, 21827948, 1381348, 15863030, 19411071, 10722704, 9739761, 11520784, 10648629, 9687533, 15526160, 1374684, 12660731, 16483568, 19805105, 2466336, 12670391
Follows, from another pathway: Recruitment of PI3K to plasma membrane; PI3K binds ICOS; PI4P is phosphorylated to PI(4,5)P2 by PIP5K1A-C at the plasma membrane; PI5P is phosphorylated to PI(4,5)P2 by PIP4K2 dimers at the plasma membrane; PI3K binds to EGF:EGFR:GRB2:GAB1; Activated FGFR1:p-FRS2:GRB2:GAB1:PI3KR1 binds PIK3CA; Activated FGFR1:p-FRS2:p-PPTN11:GRB2:GAB1:PIK3R1 binds PIK3CA; Activated FGFR2:p-FRS2:GRB2:GAB1:PI3KR1 binds PIK3CA; Activated FGFR2:p-FRS2:p-PPTN11:GRB2:GAB1:PIK3R1 binds PIK3CA; Activated FGFR3:p-FRS2:GRB2:GAB1:PI3KR1 binds PIK3CA; Activated FGFR3:p-FRS2:p-PPTN11:GRB2:GAB1:PIK3R1 binds PIK3CA; Activated FGFR4:p-FRS2:GRB2:GAB1:PI3KR1 binds PIK3CA; Activated FGFR4:p-FRS2:p-PPTN11:GRB2:GAB1:PIK3R1binds PIK3CA; Active IRS recruits PI3K to the plasma membrane and activates it; PI3-kinase binds to the active receptor; Direct recruitment of PI3K to p-KIT; Binding of PI3K to ERBB2:p-ERBB3 heterodimer; Binding of PI3K to p-ERBB2:p-ERBB4 CYT-1 heterodimers; Binding of PI3K to GRB2:GAB1 in complex with phosphorylated heterodimer of ERBB2 and EGFR; Binding of p85 subunit of PI3K (PIK3R1) to p-ERBB4cyt1 homodimers
Leads to: step 5, step 3
Leads on, in another pathway, to: PTEN dephosphorylates PIP3

Step 3. PIP3 recruits AKT to the membrane
Inputs: PIP3 [plasma membrane] + AKT [cytosol]
Outputs: AKT:PIP3 [plasma membrane]
Where:
  AKT = any of AKT1, AKT3, AKT2
  AKT:PIP3 = complex of PIP3, AKT
PMID: 17914025, 12167717
Follows, from another pathway: PI3K alpha, beta, gamma convert PIP2 to PIP3; PI3K bound to TRAT1 phosphorylates PIP2 to PIP3; CD28 bound PI3K phosphorylates PIP2 to PIP3; BCAP Signalosome phosphorylates PI(4,5)P2 forming PI(3,4,5)P3; CD19 Signalosome phosphorylates PI(4,5)P2 forming PI(3,4,5)P3; PI3K produces PIP3 and other phosphatidyl inositides; G beta:gamma activated PI3Kgamma converts PIP2 to PIP3
Leads to: step 4

Step 4. mTORC2 phosphorylates AKT at S473
Inputs: AKT:PIP3 [plasma membrane] + ATP [cytosol]
Outputs: ADP [cytosol] + p-S-AKT:PIP3 [plasma membrane]
Catalysed by: mTORC2:PIP3 [plasma membrane], protein serine/threonine kinase activity (active unit: MTOR) (EC 2.7.11.-)
Negative regulators: AKT:PIP3:THEM4/TRIB3 [plasma membrane]
Where:
  p-S-AKT:PIP3 = complex of PIP3, p-S-AKT
  p-S-AKT = any of p-S473-AKT1 (Akt1), p-S474-AKT2 (Akt2), p-S472-AKT3 (Akt3)
  p-S473-AKT1 (Akt1): with O-phospho-L-serine at 473
  p-S474-AKT2 (Akt2): with O-phospho-L-serine at 474
  p-S472-AKT3 (Akt3): with O-phospho-L-serine at 472
  mTORC2:PIP3 = complex of MTOR, MLST8, PRR5, MAPKAP1:PIP3, RICTOR
  MAPKAP1:PIP3 = complex of PIP3, Mapkap1
  AKT:PIP3:THEM4/TRIB3 = complex of AKT:PIP3, THEM4/TRIB3
  THEM4/TRIB3 = any of THEM4, TRIB3
PMID: 15268862, 15314020, 19303758, 15718470, 12167717, 15467718
Leads to: step 6

Step 5. PIP3 recruits PDPK1 to the membrane
Inputs: PIP3 [plasma membrane] + PDPK1 [cytosol]
Outputs: PDPK1:PIP3 [plasma membrane]
Where:
  PDPK1:PIP3 = complex of PDPK1, PIP3
PMID: 9895304
Follows, from another pathway: PI3K alpha, beta, gamma convert PIP2 to PIP3; PI3K bound to TRAT1 phosphorylates PIP2 to PIP3; CD28 bound PI3K phosphorylates PIP2 to PIP3; BCAP Signalosome phosphorylates PI(4,5)P2 forming PI(3,4,5)P3; CD19 Signalosome phosphorylates PI(4,5)P2 forming PI(3,4,5)P3; PI3K produces PIP3 and other phosphatidyl inositides; VEGFA dimer:p-6Y-VEGFR2 dimer:PI3K phosphorylates PIP2 to PIP3; G beta:gamma activated PI3Kgamma converts PIP2 to PIP3
Leads to: step 6

Step 6. AKT binds PDPK1
Inputs: PDPK1:PIP3 + p-S-AKT:PIP3
Outputs: p-S-AKT:PDPK1:PIP3
Takes place in: plasma membrane
Where:
  p-S-AKT:PDPK1:PIP3 = complex of PDPK1:PIP3, p-S-AKT:PIP3
PMID: 12167717, 15718470

Step 7. mTORC2 phosphorylates SGK1
Inputs: Sgk1 + ATP
Outputs: p-S422-SGK1 (Sgk1) + ADP
Takes place in: cytosol
Catalysed by: mTORC2:PIP3 [plasma membrane], protein serine/threonine kinase activity (active unit: MTOR) (EC 2.7.11.-)
Where:
  p-S422-SGK1 (Sgk1): with O-phospho-L-serine at 422
PMID: 20338997, 18925875
Leads to: step 8

Step 8. PDPK1 phosphorylates SGK1
Inputs: p-S422-SGK1 (Sgk1) + ATP
Outputs: ADP + p-T256,S422-SGK1 (Sgk1)
Takes place in: cytosol
Catalysed by: PDPK1:PIP3 [plasma membrane], protein serine/threonine kinase activity (EC 2.7.11.-)
Where:
  p-T256,S422-SGK1 (Sgk1): with O-phospho-L-serine at 422, O-phospho-L-threonine at 256
PMID: 10191262
Leads on, in another pathway, to: SGK1 phosphorylates MDM2

Step 9. PDPK1 binds PIP2
Inputs: PIP2 [plasma membrane] + PDPK1 [cytosol]
Outputs: PDPK1:PIP2 [plasma membrane]
Where:
  PDPK1:PIP2 = complex of PDPK1, PIP2
PMID: 9895304

Members (sub-pathways included) (236): Adrm1, Akt1, Akt1s1, Akt2, Akt3, Areg, Bdnf, Bmi1, Btc, Casp9, Cbx2, Cbx4, Cbx6, Cbx8, Cd19, Cd28, Cd80, Cd86, Cdkn1a, Cdkn1b, Chd3, Chd4, Chuk, Creb1, Csnk2a1, Csnk2a2, Csnk2b, Eed, Egf, Egfr, Epgn, Erbb2, Erbb3, Erbb4, Ereg, Esr1, Esr2, Ezh2, Fgf1, Fgf10, Fgf15, Fgf16, Fgf17, Fgf18, Fgf2, Fgf20, Fgf22, Fgf23, Fgf3, Fgf4, Fgf5, Fgf6, Fgf7, Fgf8, Fgf9, Fgfr1, Fgfr2, Fgfr3, Fgfr4, Flt3, Flt3l, Foxo1, Foxo3, Foxo4, Foxo6, Frk, Frs2, Fyn, Gab1, Gab2, Gatad2a, Gatad2b, Grb2, Hbegf, Hdac1, Hdac2, Hgf, Icos, Ier3, Il1rap, Il1rl1, Il33, Ins1, Ins2, Insr, Irak1, Irak4, Irs1, Irs2, Kit, Kitl, Kl, Klb, Lamtor1, Lamtor2, Lamtor3, Lamtor4, Lamtor5, Lck, Maf1, Mapk1, Mapk3, Mapkap1, Mbd3, Mdm2, Mecom, Met, Mkrn1, Mlst8, Mta1, Mta2, Mta3, Mtor, Myd88, Nedd4, Nr4a1, Nrg1, Nrg2, Nrg3, Ntf3, Ntf5, Ntrk2, Ntrk3, Otud3, Pdgfa, Pdgfb, Pdgfra, Pdgfrb, Pdpk1, Phc1, Phc2, Phc3, Phlpp1, Phlpp2, Pik3ap1, Pik3ca, Pik3cb, Pik3cd, Pik3cg, Pik3r1, Pik3r2, Pik3r3, Pik3r5, Pik3r6, Pip4k2a, Pip4k2b, Pip4k2c, Pip5k1a, Pip5k1b, Pip5k1c, Pml, Ppp2ca, Ppp2cb, Ppp2r1a, Ppp2r1b, Ppp2r5a, Ppp2r5b, Ppp2r5c, Ppp2r5d, Ppp2r5e, Prex2, Prr5, Psma1, Psma2, Psma3, Psma4, Psma5, Psma6, Psma7, Psmb1, Psmb2, Psmb3, Psmb4, Psmb5, Psmb6, Psmb7, Psmc1, Psmc2, Psmc3, Psmc4, Psmc5, Psmc6, Psmd1, Psmd11, Psmd12, Psmd13, Psmd14, Psmd2, Psmd3, Psmd6, Psmd7, Psmd8, Pten, Ptpn11, Rac1, Rac2, Rbbp4, Rbbp7, Rheb, Rhog, Rictor, Ring1, Rnf146, Rnf2, Rps27a, Rps6kb2, Rptor, Rraga, Rragb, Rragc, Rragd, Sall4, Scmh1, Sgk1, Slc38a9, Src, Strn, Stub1, Suz12, Tgfa, Them4, Tnks, Tnks2, Traf6, Trat1, Trib3, Trim27, Tsc2, Uba52, Ubb, Ubc, Usp13, Usp7, Vav1, Wwp2, Xiap

These steps make up the pathway: PI3K/AKT Signaling
Reactome R-MMU-1257604; GO: positive regulation of phosphatidylinositol 3-kinase/protein kinase B signal transduction (GO:0051897)

Parent pathway: Intracellular signaling by second messengers
Contains the pathways:
- AKT phosphorylates targets in the nucleus
- AKT phosphorylates targets in the cytosol
- PTEN Regulation
- Negative regulation of the PI3K/AKT network

PMID: 17604717